Limonene and pinene degradation - Paraburkholderia edwinii
KEGG pathway pew00903
Organism: Paraburkholderia edwinii (Prokaryotes > Bacteria > Betaproteobacteria > Paraburkholderia)
Projected from a reference pathway through KEGG orthologs, so not all of it need apply to this organism.
Class: Metabolism > Metabolism of terpenoids and polyketides

## Reactions
- (3S,6R)-6-Isopropenyl-3-methyl-2-oxo-oxepanone => (5R)-6-Hydroxy-5-isopropenyl-2-methylhexanoate. (3S,6R)-6-Isopropenyl-3-methyl-2-oxo-oxepanone + H2O <=> (5R)-6-Hydroxy-5-isopropenyl-2-methylhexanoate (R06391, EC 3.1.1.83). Catalysed by epsilon-lactone hydrolase: KZJ38_20885, KZJ38_31525, KZJ38_24525.
- (4R,7R)-4-Isopropenyl-7-methyl-2-oxo-oxepanone => (3R)-6-Hydroxy-3-isopropenyl-heptanoate. (4R,7R)-4-Isopropenyl-7-methyl-2-oxo-oxepanone + H2O <=> (3R)-6-Hydroxy-3-isopropenyl-heptanoate (R06390, EC 3.1.1.83). Catalysed by epsilon-lactone hydrolase: KZJ38_20885, KZJ38_31525, KZJ38_24525.
- Perillyl aldehyde => Perillic acid. Perillyl aldehyde + H2O + NAD+ <=> Perillic acid + NADH + H+ (R06366, EC 1.2.1.3). Catalysed by aldehyde dehydrogenase (NAD+): KZJ38_04940, KZJ38_15370, KZJ38_22610, KZJ38_27330, KZJ38_29635, KZJ38_35100, KZJ38_13200.
- (3S,6S)-6-Isopropenyl-3-methyl-2-oxo-oxepanone => (5S)-6-Hydroxy-5-isopropenyl-2-methylhexanoate. (3S,6S)-6-Isopropenyl-3-methyl-2-oxo-oxepanone + H2O <=> (5S)-6-Hydroxy-5-isopropenyl-2-methylhexanoate (R06393, EC 3.1.1.83). Catalysed by epsilon-lactone hydrolase: KZJ38_20885, KZJ38_31525, KZJ38_24525.
- (4S,7R)-4-Isopropenyl-7-methyl-2-oxo-oxepanone => (3S)-6-Hydroxy-3-isopropenyl-heptanoate. (4S,7R)-4-Isopropenyl-7-methyl-2-oxo-oxepanone + H2O <=> (3S)-6-Hydroxy-3-isopropenyl-heptanoate (R06392, EC 3.1.1.83). Catalysed by epsilon-lactone hydrolase: KZJ38_20885, KZJ38_31525, KZJ38_24525.
